Organism: Cucumis sativus
Source: MapMan bin assignment (MapMan store resource 536)

Genes assigned to this bin (2):
- csav3_2g025750
- csav3_7g034990

MapMan bin: RNA biosynthesis > transcriptional regulation > transcription factor (ELF3)
Identifier: 15.5.27
Parent bin: RNA biosynthesis > transcriptional regulation
